A KEGG organism pathway
Organism: Prunus mume (Japanese apricot) (Eukaryotes > Plants > Eudicots > Rose family)
Projected from a reference pathway through KEGG orthologs, so not all of it need apply to this organism.

Reaction sequence 1:
(1) IMP => Xanthosine 5'-phosphate. IMP + NAD+ + H2O <=> Xanthosine 5'-phosphate + NADH + H+ (R01130, EC 1.1.1.205). Catalysed by IMP dehydrogenase: 103325646.
(2) Xanthosine 5'-phosphate => GMP. ATP + Xanthosine 5'-phosphate + Ammonia <=> AMP + Diphosphate + GMP (R01230, EC 6.3.5.2). Catalysed by GMP synthase (glutamine-hydrolysing): 103337450. Alternatively: ATP + Xanthosine 5'-phosphate + L-Glutamine + H2O <=> AMP + Diphosphate + GMP + L-Glutamate (R01231, EC 6.3.5.2). Catalysed by GMP synthase (glutamine-hydrolysing): 103337450.
(3) GMP <=> GDP. ATP + GMP <=> ADP + GDP (R00332, EC 2.7.4.8). Catalysed by guanylate kinase: 103322862, 103339376.
(4) GDP <=> GTP. ATP + GDP <=> ADP + GTP (R00330, EC 2.7.4.6). Catalysed by nucleoside-diphosphate kinase: NDPK1 (103331674), NDPK2 (103338020).

Reaction sequence 2:
(1) ADP => dADP. dADP + Thioredoxin disulfide + H2O <=> Thioredoxin + ADP (R02017, EC 1.17.4.1). Catalysed by ribonucleoside-diphosphate reductase subunit M1: RNR1 (103330903), 103336241; ribonucleoside-diphosphate reductase subunit M2: RNR2A (103322854), TSO2 (103330333).
(2) dADP <=> dATP. ATP + dADP <=> ADP + dATP (R01137, EC 2.7.4.6). Catalysed by nucleoside-diphosphate kinase: NDPK1, NDPK2.
(3) New starting compound: GDP => dGDP. dGDP + Thioredoxin disulfide + H2O <=> GDP + Thioredoxin (R02019, EC 1.17.4.1). Catalysed by ribonucleoside-diphosphate reductase subunit M1: RNR1, 103336241; ribonucleoside-diphosphate reductase subunit M2: RNR2A, TSO2.
(4) dGDP <=> dGTP. ATP + dGDP <=> ADP + dGTP (R01857, EC 2.7.4.6). Catalysed by nucleoside-diphosphate kinase: NDPK1, NDPK2.
(5) New starting compound: CDP => dCDP. dCDP + Thioredoxin disulfide + H2O <=> Thioredoxin + CDP (R02024, EC 1.17.4.1). Catalysed by ribonucleoside-diphosphate reductase subunit M1: RNR1, 103336241; ribonucleoside-diphosphate reductase subunit M2: RNR2A, TSO2.
(6) dCDP => dCTP. ATP + dCDP <=> ADP + dCTP (R02326, EC 2.7.4.6). Catalysed by nucleoside-diphosphate kinase: NDPK1, NDPK2.
(7) New starting compound: UDP => dUDP. dUDP + Thioredoxin disulfide + H2O <=> Thioredoxin + UDP (R02018, EC 1.17.4.1). Catalysed by ribonucleoside-diphosphate reductase subunit M1: RNR1, 103336241; ribonucleoside-diphosphate reductase subunit M2: RNR2A, TSO2.
(8) dUDP => dUTP. ATP + dUDP <=> ADP + dUTP (R02331, EC 2.7.4.6). Catalysed by nucleoside-diphosphate kinase: NDPK1, NDPK2.

Reaction sequence 3 (genes listed for only part of it):
(1) 5-Phospho-alpha-D-ribose 1-diphosphate + L-Glutamine => 5-Phosphoribosylamine. 5-Phosphoribosylamine + Diphosphate + L-Glutamate <=> L-Glutamine + 5-Phospho-alpha-D-ribose 1-diphosphate + H2O (R01072, EC 2.4.2.14). Catalysed by amidophosphoribosyltransferase: 103335588.
(2) 5-Phosphoribosylamine => 5'-Phosphoribosylglycinamide. ATP + 5-Phosphoribosylamine + Glycine <=> ADP + Orthophosphate + 5'-Phosphoribosylglycinamide (R04144, EC 6.3.4.13). Catalysed by phosphoribosylamine---glycine ligase: PUR2 (103319002).
(3) 5'-Phosphoribosylglycinamide => 5'-Phosphoribosyl-N-formylglycinamide. 10-Formyltetrahydrofolate + 5'-Phosphoribosylglycinamide <=> Tetrahydrofolate + 5'-Phosphoribosyl-N-formylglycinamide (R04325, EC 2.1.2.2). Catalysed by phosphoribosylglycinamide formyltransferase: 103327004.
(4) 5'-Phosphoribosyl-N-formylglycinamide => 2-(Formamido)-N1-(5'-phosphoribosyl)acetamidine. ATP + 5'-Phosphoribosyl-N-formylglycinamide + L-Glutamine + H2O <=> ADP + Orthophosphate + 2-(Formamido)-N1-(5'-phosphoribosyl)acetamidine + L-Glutamate (R04463, EC 6.3.5.3). Catalysed by phosphoribosylformylglycinamidine synthase: LOC103319406 (103319406), LOC103336360 (103336360).
(5) 2-(Formamido)-N1-(5'-phosphoribosyl)acetamidine => Aminoimidazole ribotide. ATP + 2-(Formamido)-N1-(5'-phosphoribosyl)acetamidine <=> ADP + Orthophosphate + Aminoimidazole ribotide (R04208, EC 6.3.3.1). Catalysed by phosphoribosylformylglycinamidine cyclo-ligase: PUR5 (103319615).
(6) Aminoimidazole ribotide => 5-Carboxyamino-1-(5-phospho-D-ribosyl)imidazole. Reaction R07404. No gene is listed for this step.
(7) 5-Carboxyamino-1-(5-phospho-D-ribosyl)imidazole <=> 1-(5-Phospho-D-ribosyl)-5-amino-4-imidazolecarboxylate. Reaction R07405. No gene is listed for this step.
* Alternative to steps 6-7: Aminoimidazole ribotide <=> 1-(5-Phospho-D-ribosyl)-5-amino-4-imidazolecarboxylate. 1-(5-Phospho-D-ribosyl)-5-amino-4-imidazolecarboxylate <=> Aminoimidazole ribotide + CO2 (R04209, EC 4.1.1.21). Catalysed by phosphoribosylaminoimidazole carboxylase: 103318670.
(8) 1-(5-Phospho-D-ribosyl)-5-amino-4-imidazolecarboxylate <=> 1-(5'-Phosphoribosyl)-5-amino-4-(N-succinocarboxamide)-imidazole. ATP + 1-(5-Phospho-D-ribosyl)-5-amino-4-imidazolecarboxylate + L-Aspartate <=> ADP + Orthophosphate + 1-(5'-Phosphoribosyl)-5-amino-4-(N-succinocarboxamide)-imidazole (R04591, EC 6.3.2.6). Catalysed by phosphoribosylaminoimidazole-succinocarboxamide synthase: PUR7 (103319595).
(9) 1-(5'-Phosphoribosyl)-5-amino-4-(N-succinocarboxamide)-imidazole <=> 1-(5'-Phosphoribosyl)-5-amino-4-imidazolecarboxamide. Reaction R04559. No gene is listed for this step.
(10) 1-(5'-Phosphoribosyl)-5-amino-4-imidazolecarboxamide => 1-(5'-Phosphoribosyl)-5-formamido-4-imidazolecarboxamide. 10-Formyltetrahydrofolate + 1-(5'-Phosphoribosyl)-5-amino-4-imidazolecarboxamide <=> Tetrahydrofolate + 1-(5'-Phosphoribosyl)-5-formamido-4-imidazolecarboxamide (R04560, EC 2.1.2.3). Catalysed by phosphoribosylaminoimidazolecarboxamide formyltransferase / IMP cyclohydrolase: 103336648.
(11) 1-(5'-Phosphoribosyl)-5-formamido-4-imidazolecarboxamide <=> IMP. IMP + H2O <=> 1-(5'-Phosphoribosyl)-5-formamido-4-imidazolecarboxamide (R01127, EC 3.5.4.10). Catalysed by phosphoribosylaminoimidazolecarboxamide formyltransferase / IMP cyclohydrolase: 103336648.

Reaction sequence 4 (genes listed for only part of it):
(1) AMP => IMP. AMP + H2O <=> IMP + Ammonia (R00181, EC 3.5.4.6). Catalysed by AMP deaminase: 103321644, FAC1 (103341659).
(2) IMP => Inosine. IMP + H2O <=> Inosine + Orthophosphate (R01126, EC 3.1.3.5). Catalysed by 5'/3'-nucleotidase: 103324062, 103327688, 103340703.
(3) From the substrate of step 1: AMP => Adenosine. AMP + H2O <=> Adenosine + Orthophosphate (R00183, EC 3.1.3.5). Catalysed by 5'/3'-nucleotidase: 103324062, 103327688, 103340703.
(4) Adenosine => Inosine. Reaction R01560. No gene is listed for this step.
(5) Inosine <=> Hypoxanthine. Reaction R01863. No gene is listed for this step.
(6) Hypoxanthine => Xanthine. Hypoxanthine + NAD+ + H2O <=> Xanthine + NADH + H+ (R01768, EC 1.17.1.4). Catalysed by xanthine dehydrogenase/oxidase: LOC103326686 (103326686). Alternatively: Hypoxanthine + Oxygen + H2O <=> Xanthine + Hydrogen peroxide (R01769, EC 1.17.3.2). Catalysed by xanthine dehydrogenase/oxidase: LOC103326686.
(7) Xanthine => Urate. Xanthine + NAD+ + H2O <=> Urate + NADH + H+ (R02103, EC 1.17.1.4). Catalysed by xanthine dehydrogenase/oxidase: LOC103326686. Alternatively: Xanthine + H2O + Oxygen <=> Urate + Hydrogen peroxide (R02107, EC 1.17.3.2). Catalysed by xanthine dehydrogenase/oxidase: LOC103326686.

Reaction sequence 5 (genes listed for only part of it):
(1) Xanthine => Urate. Reaction R02103 (LOC103326686), as in step 7 of reaction sequence 4. Alternatively: Reaction R02107 (LOC103326686), as in step 7 of reaction sequence 4.
(2) Urate => 5-Hydroxyisourate. Urate + Oxygen + H2O <=> 5-Hydroxyisourate + Hydrogen peroxide (R02106, EC 1.7.3.3). Catalysed by urate oxidase: 103330981.
(3) 5-Hydroxyisourate => 5-Hydroxy-2-oxo-4-ureido-2,5-dihydro-1H-imidazole-5-carboxylate. 5-Hydroxyisourate + H2O <=> 5-Hydroxy-2-oxo-4-ureido-2,5-dihydro-1H-imidazole-5-carboxylate (R06601, EC 3.5.2.17). Catalysed by 5-hydroxyisourate hydrolase / 2-oxo-4-hydroxy-4-carboxy-5-ureidoimidazoline decarboxylase: 103331390.
(4) 5-Hydroxy-2-oxo-4-ureido-2,5-dihydro-1H-imidazole-5-carboxylate => (S)-Allantoin. 5-Hydroxy-2-oxo-4-ureido-2,5-dihydro-1H-imidazole-5-carboxylate <=> (S)-Allantoin + CO2 (R06604, EC 4.1.1.97). Catalysed by 5-hydroxyisourate hydrolase / 2-oxo-4-hydroxy-4-carboxy-5-ureidoimidazoline decarboxylase: 103331390.
(5) (S)-Allantoin <=> Allantoate. (S)-Allantoin + H2O <=> Allantoate (R02425, EC 3.5.2.5). Catalysed by allantoinase: ALN (103324747).
(6) Allantoate <=> Urea. Reaction R02422. No gene is listed for this step.

Reaction sequence 6 (genes listed for only part of it):
(1) IMP => N6-(1,2-Dicarboxyethyl)-AMP. GTP + IMP + L-Aspartate <=> GDP + Orthophosphate + N6-(1,2-Dicarboxyethyl)-AMP (R01135, EC 6.3.4.4). Catalysed by adenylosuccinate synthase: 103334958, 103336697.
(2) N6-(1,2-Dicarboxyethyl)-AMP => AMP. Reaction R01083. No gene is listed for this step.
(3) AMP <=> ADP. ATP + AMP <=> 2 ADP (R00127, EC 2.7.4.3). Catalysed by adenylate kinase: AMK2 (103319181), 103330359, 103332505, ADK1 (103338039), 103340450, 103341365; adenylate kinase: 103322382, 103322385, 103335628, 103342730.
(4) ADP <=> ATP. ATP + NDP <=> ADP + Nucleoside triphosphate (R00331, EC 2.7.4.6). Catalysed by nucleoside-diphosphate kinase: NDPK1, NDPK2.

Further reactions:
* GMP => Guanosine. GMP + H2O <=> Guanosine + Orthophosphate (R01227, EC 3.1.3.5). Catalysed by 5'/3'-nucleotidase: 103324062, 103327688, 103340703.
* D-Ribose 5-phosphate => 5-Phospho-alpha-D-ribose 1-diphosphate. ATP + D-Ribose 5-phosphate <=> AMP + 5-Phospho-alpha-D-ribose 1-diphosphate (R01049, EC 2.7.6.1). Catalysed by ribose-phosphate pyrophosphokinase: 103331401, 103336994.
* 1-(5'-Phosphoribosyl)-5-amino-4-imidazolecarboxamide <=> 5-Amino-4-imidazolecarboxyamide. 1-(5'-Phosphoribosyl)-5-amino-4-imidazolecarboxamide + Diphosphate <=> 5-Amino-4-imidazolecarboxyamide + 5-Phospho-alpha-D-ribose 1-diphosphate (R04378, EC 2.4.2.7). Catalysed by adenine phosphoribosyltransferase: 103319711, APT1 (103320416), APT3 (103337199).
* Hypoxanthine => IMP. IMP + Diphosphate <=> Hypoxanthine + 5-Phospho-alpha-D-ribose 1-diphosphate (R01132, EC 2.4.2.8). Catalysed by hypoxanthine phosphoribosyltransferase: HGPT (103336203).
* dAMP <=> dADP. ATP + dAMP <=> ADP + dADP (R01547, EC 2.7.4.3). Catalysed by adenylate kinase: AMK2, 103330359, 103332505, ADK1, 103340450, 103341365; adenylate kinase: 103322382, 103322385, 103335628, 103342730.
* dAMP <=> Deoxyadenosine. dAMP + H2O <=> Deoxyadenosine + Orthophosphate (R02088, EC 3.1.3.5, 3.1.3.89). Catalysed by 5'/3'-nucleotidase: 103324062, 103327688, 103340703; 5'-deoxynucleotidase: 103323362, 103341396.
* Adenine => 8-Hydroxyadenine. Adenine + NAD+ + H2O <=> 8-Hydroxyadenine + NADH + H+ (R12987, EC 1.17.1.4). Catalysed by xanthine dehydrogenase/oxidase: LOC103326686.
* 8-Hydroxyadenine => 2,8-Dihydroxyadenine. 8-Hydroxyadenine + NAD+ + H2O <=> 2,8-Dihydroxyadenine + NADH + H+ (R12988, EC 1.17.1.4). Catalysed by xanthine dehydrogenase/oxidase: LOC103326686.
* 8-Hydroxyadenine => 2,8-Dihydroxyadenine. 8-Hydroxyadenine + H2O + Oxygen <=> 2,8-Dihydroxyadenine + Hydrogen peroxide (R12990, EC 1.17.3.2). Catalysed by xanthine dehydrogenase/oxidase: LOC103326686.
* Adenine => 8-Hydroxyadenine. Adenine + H2O + Oxygen <=> 8-Hydroxyadenine + Hydrogen peroxide (R12989, EC 1.17.3.2). Catalysed by xanthine dehydrogenase/oxidase: LOC103326686.
* AMP <=> Adenine. AMP + Diphosphate <=> Adenine + 5-Phospho-alpha-D-ribose 1-diphosphate (R00190, EC 2.4.2.7). Catalysed by adenine phosphoribosyltransferase: 103319711, APT1, APT3.
* Adenosine <=> AMP. ATP + Adenosine <=> ADP + AMP (R00185, EC 2.7.1.20). Catalysed by adenosine kinase: 103332354, ADK2 (103342145).
* Xanthine => Xanthosine 5'-phosphate. Xanthosine 5'-phosphate + Diphosphate <=> Xanthine + 5-Phospho-alpha-D-ribose 1-diphosphate (R02142, EC 2.4.2.8). Catalysed by hypoxanthine phosphoribosyltransferase: HGPT.
* Xanthosine 5'-phosphate => Xanthosine. Xanthosine 5'-phosphate + H2O <=> Xanthosine + Orthophosphate (R02719, EC 3.1.3.5). Catalysed by 5'/3'-nucleotidase: 103324062, 103327688, 103340703.
* Allantoate => (S)-Ureidoglycine. Allantoate + H2O <=> (S)-Ureidoglycine + Ammonia + CO2 (R02423, EC 3.5.3.9). Catalysed by allantoate deiminase: AAH (103325498).
* (S)-Ureidoglycine => (S)-Ureidoglycolate. (S)-Ureidoglycine + H2O <=> (S)-Ureidoglycolate + Ammonia (R05554, EC 3.5.3.26). Catalysed by (S)-ureidoglycine aminohydrolase: UGLYAH (103342603).
* (S)-Ureidoglycolate <=> Ammonia + CO2 + Glyoxylate. (S)-Ureidoglycolate + H2O <=> Glyoxylate + 2 Ammonia + CO2 (R00469, EC 3.5.1.116). Catalysed by ureidoglycolate amidohydrolase: UAH (103324157).
* Urea => HCO3- + Ammonia. Urea + 2 H2O <=> HCO3- + 2 Ammonia (R13420, EC 3.5.1.5). Catalysed by urease: URE (103321982).
* ADP => AMP. ADP + H2O <=> AMP + Orthophosphate (R00122, EC 3.6.1.5). Catalysed by apyrase: 103321577, 103330264; apyrase: 103338956.
* P1,P4-Bis(5'-adenosyl)tetraphosphate => ATP. P1,P4-Bis(5'-adenosyl)tetraphosphate + H2O <=> ATP + AMP (R00184, EC 3.6.1.17). Catalysed by bis(5'-nucleosidyl)-tetraphosphatase: NUDX25 (103341599).
* ATP => ADP. ATP + H2O <=> ADP + Orthophosphate (R00086, EC 3.6.1.15, 3.6.1.5). Catalysed by apyrase: 103321577, 103330264; nucleoside-triphosphatase: 103340320; apyrase: 103338956.
* ATP => AMP. ATP + H2O <=> AMP + Diphosphate (R00087, EC 3.6.1.9). Catalysed by ectonucleotide pyrophosphatase/phosphodiesterase family member 1/3: LOC103340741 (103340741).
* Guanine => GMP. GMP + Diphosphate <=> Guanine + 5-Phospho-alpha-D-ribose 1-diphosphate (R01229, EC 2.4.2.8). Catalysed by hypoxanthine phosphoribosyltransferase: HGPT.
* GDP => GMP. GDP + H2O <=> GMP + Orthophosphate (R00328, EC 3.6.1.5). Catalysed by apyrase: 103321577, 103330264; apyrase: 103338956.
* dGTP => dGMP. dGTP + H2O <=> dGMP + Diphosphate (R01855, EC 3.6.1.-). Catalysed by XTP/dITP diphosphohydrolase: 103323740.
* dGMP <=> Deoxyguanosine. dGMP + H2O <=> Deoxyguanosine + Orthophosphate (R01968, EC 3.1.3.5, 3.1.3.89). Catalysed by 5'/3'-nucleotidase: 103324062, 103327688, 103340703; 5'-deoxynucleotidase: 103323362, 103341396.
* dGMP <=> dGDP. ATP + dGMP <=> ADP + dGDP (R02090, EC 2.7.4.8). Catalysed by guanylate kinase: 103322862, 103339376.
* dZMP => dZDP. dZMP + ATP <=> dZDP + ADP (R12852, EC 2.7.4.8). Catalysed by guanylate kinase: 103322862, 103339376.
* dZDP => dZTP. dZDP + ATP <=> dZTP + ADP (R12853, EC 2.7.4.6). Catalysed by nucleoside-diphosphate kinase: NDPK1, NDPK2.
* GTP => GDP. GTP + H2O <=> GDP + Orthophosphate (R00335, EC 3.6.1.5). Catalysed by apyrase: 103321577, 103330264; apyrase: 103338956.
* GTP => GMP. GTP + H2O <=> GMP + Diphosphate (R00426, EC 3.6.1.9). Catalysed by ectonucleotide pyrophosphatase/phosphodiesterase family member 1/3: LOC103340741.
* GTP => Guanosine 3'-diphosphate 5'-triphosphate. ATP + GTP <=> AMP + Guanosine 3'-diphosphate 5'-triphosphate (R00429, EC 2.7.6.5). Catalysed by GTP pyrophosphokinase: CRSH (103323297), RSH2 (103327621), RSH1 (103333993).
* Guanosine 3'-diphosphate 5'-triphosphate <=> Guanosine 3',5'-bis(diphosphate). Guanosine 3'-diphosphate 5'-triphosphate + H2O <=> Guanosine 3',5'-bis(diphosphate) + Orthophosphate (R03409, EC 3.6.1.11). Catalysed by exopolyphosphatase: 103325328.
* GTP => 3',5'-Cyclic GMP. GTP <=> 3',5'-Cyclic GMP + Diphosphate (R00434, EC 4.6.1.2). Catalysed by phytosulfokine receptor 1: PSKR1 (103321034).
* GTP => P1,P4-Bis(5'-guanosyl) tetraphosphate. P1,P4-Bis(5'-guanosyl) tetraphosphate + H2O <=> GTP + GMP (R01232, EC 3.6.1.17). Catalysed by bis(5'-nucleosidyl)-tetraphosphatase: NUDX25.
* P1,P3-Bis(5'-adenosyl) triphosphate => ADP. P1,P3-Bis(5'-adenosyl) triphosphate + H2O <=> ADP + AMP (R00187, EC 3.6.1.29). Catalysed by bis(5'-adenosyl)-triphosphatase: FHIT (103318568).
* ITP => IDP. ITP + H2O <=> IDP + Orthophosphate (R00719, EC 3.6.1.5). Catalysed by apyrase: 103321577, 103330264; apyrase: 103338956.
* IDP <=> ITP. ATP + IDP <=> ADP + ITP (R00722, EC 2.7.4.6). Catalysed by nucleoside-diphosphate kinase: NDPK1, NDPK2.
* ITP => IMP. ITP + H2O <=> IMP + Diphosphate (R00720, EC 3.6.1.66). Catalysed by XTP/dITP diphosphohydrolase: 103323740.
* IDP => IMP. IDP + H2O <=> IMP + Orthophosphate (R00961, EC 3.6.1.5). Catalysed by apyrase: 103321577, 103330264; apyrase: 103338956.
* ADP-ribose => D-Ribose 5-phosphate. ADP-ribose + H2O <=> AMP + D-Ribose 5-phosphate (R01054, EC 3.6.1.13, 3.6.1.53). Catalysed by manganese-dependent ADP-ribose/CDP-alcohol diphosphatase: 103337949; ADP-ribose/FAD diphosphatase: NUDX23 (103339411); ADP-ribose/NAD+ diphosphatase: 103324362, 103326699, 103329263.
* ADP-ribose => alpha-D-Ribose 1-phosphate. ADP-ribose + H2O <=> alpha-D-Ribose 1-phosphate + AMP (R01885, EC 3.6.1.21). Catalysed by ADP-sugar diphosphatase: NUDX14 (103337345).
* alpha-D-Ribose 1-phosphate <=> D-Ribose 5-phosphate (R01057, EC 5.4.2.2). Catalysed by phosphoglucomutase: LOC103321420 (103321420), PGM (103333427).
* P1,P4-Bis(5'-xanthosyl) tetraphosphate => XTP. P1,P4-Bis(5'-xanthosyl) tetraphosphate + H2O <=> XTP + Xanthosine 5'-phosphate (R02805, EC 3.6.1.17). Catalysed by bis(5'-nucleosidyl)-tetraphosphatase: NUDX25.
* XTP => Xanthosine 5'-phosphate. XTP + H2O <=> Xanthosine 5'-phosphate + Diphosphate (R02720, EC 3.6.1.66). Catalysed by XTP/dITP diphosphohydrolase: 103323740.
* dIDP <=> dITP. ATP + dIDP <=> ADP + dITP (R03530, EC 2.7.4.6). Catalysed by nucleoside-diphosphate kinase: NDPK1, NDPK2.
* dITP => 2'-Deoxyinosine 5'-phosphate. dITP + H2O <=> 2'-Deoxyinosine 5'-phosphate + Diphosphate (R03531, EC 3.6.1.66). Catalysed by XTP/dITP diphosphohydrolase: 103323740.
* 3'-AMP => Adenosine. 3'-AMP + H2O <=> Adenosine + Orthophosphate (R01562, EC 3.1.3.6). Catalysed by 5'/3'-nucleotidase: 103324062, 103327688, 103340703.
* Guanosine 3'-phosphate => Guanosine. Guanosine 3'-phosphate + H2O <=> Guanosine + Orthophosphate (R02148, EC 3.1.3.6). Catalysed by 5'/3'-nucleotidase: 103324062, 103327688, 103340703.
* Sulfate => Adenylyl sulfate. ATP + Sulfate <=> Diphosphate + Adenylyl sulfate (R00529, EC 2.7.7.4). Catalysed by 3'-phosphoadenosine 5'-phosphosulfate synthase: 103321270, APS1 (103323972).
* Adenylyl sulfate => 3'-Phosphoadenylyl sulfate. ATP + Adenylyl sulfate <=> ADP + 3'-Phosphoadenylyl sulfate (R00509, EC 2.7.1.25). Catalysed by adenylylsulfate kinase: 103335089, APK4 (103336640), APK3 (103338971); 3'-phosphoadenosine 5'-phosphosulfate synthase: 103321270, APS1.

Compounds on the reference map, across all species:
ATP; ADP; CO2; Ammonia; AMP; GDP; Glycine; DNA; GTP; RNA; Glyoxylate; 3'-Phosphoadenylyl sulfate; Adenosine 3',5'-bisphosphate; Sulfate; L-Glutamine; ITP; Urea; IDP; D-Ribose 5-phosphate; 5-Phospho-alpha-D-ribose 1-diphosphate; IMP; dATP; GMP; Adenine; Carbamoyl phosphate; dADP; Oxalate; Adenosine; Adenylyl sulfate; Guanine; Hypoxanthine; dGTP; HCO3-; Inosine; ADP-ribose; Deoxyguanosine; dAMP; dGDP; dGMP; Urate; Xanthine; Guanosine; Allantoate; Deoxyadenosine; 3',5'-Cyclic AMP; (S)-Ureidoglycolate; alpha-D-Ribose 1-phosphate; Xanthosine 5'-phosphate; XTP; Oxalureate; 3',5'-Cyclic GMP; Guanosine 3',5'-bis(diphosphate); P1,P4-Bis(5'-adenosyl)tetraphosphate; P1,P4-Bis(5'-guanosyl) tetraphosphate; dIDP; dITP; 3'-AMP; Oxamate; Xanthosine; (S)-Ureidoglycine; (R)(-)-Allantoin; (S)-Allantoin; 2',3'-Cyclic AMP; N-Formiminoglycine; 5-Phosphoribosylamine; Aminoimidazole ribotide; Adenosine tetraphosphate; Inosine 5'-tetraphosphate; N6-(1,2-Dicarboxyethyl)-AMP; 5'-Phosphoribosylglycinamide; 5-Amino-4-imidazolecarboxyamide; 5'-Phosphoribosyl-N-formylglycinamide; P1,P4-Bis(5'-xanthosyl) tetraphosphate; Guanosine 3'-diphosphate 5'-triphosphate; 2-(Formamido)-N1-(5'-phosphoribosyl)acetamidine; 1-(5'-Phosphoribosyl)-5-amino-4-imidazolecarboxamide; 1-(5'-Phosphoribosyl)-5-formamido-4-imidazolecarboxamide; 1-(5-Phospho-D-ribosyl)-5-amino-4-imidazolecarboxylate; 1-(5'-Phosphoribosyl)-5-amino-4-(N-succinocarboxamide)-imidazole; 5-Aminoimidazole; Deoxyinosine; Urate-3-ribonucleoside; 5-Ureido-4-imidazole carboxylate; 5-Amino-4-imidazole carboxylate; Acetyl adenylate; Guanosine 3'-phosphate; 2',3'-Cyclic GMP; Imidazolone; 2'-Deoxyinosine 5'-phosphate; P1,P3-Bis(5'-adenosyl) triphosphate; 5'-Benzoylphosphoadenosine; 5'-Butyrylphosphoinosine; 5-Hydroxyisourate; 5-Hydroxy-2-oxo-4-ureido-2,5-dihydro-1H-imidazole-5-carboxylate; 5-Carboxyamino-1-(5-phospho-D-ribosyl)imidazole; N6-Succino-2-amino-2'-deoxyadenylate; dZMP; dZDP; dZTP; 8-Hydroxyadenine; 2,8-Dihydroxyadenine

Name of this pathway: Purine metabolism - Prunus mume (Japanese apricot)
KEGG pathway pmum00230
Class: Metabolism > Nucleotide metabolism

Modules complete in this genome:
* Guanine ribonucleotide biosynthesis, IMP => GDP,GTP (M00050)
* Deoxyribonucleotide biosynthesis, ADP/GDP/CDP/UDP => dATP/dGTP/dCTP/dUTP (M00053)
* PRPP biosynthesis, ribose-5P => PRPP (M00005)

Related pathways:
* Pentose phosphate pathway; Arginine biosynthesis; Alanine, aspartate and glutamate metabolism; Glycine, serine and threonine metabolism; Histidine metabolism; Glyoxylate and dicarboxylate metabolism; Thiamine metabolism; Riboflavin metabolism; Folate biosynthesis
